PpGpp biosynthesis in Legionella donaldsonii

Class: Purine metabolism. Proteins placed by automatic annotation (unreviewed entries).

Sub-pathway: ppGpp from GDP
Step 1 of 1: guanosine-3',5'-bis(diphosphate) 3'-diphosphatase (EC 3.1.7.2). Genes: spoT (NCTC13292_02285, A0A378J9G6)
  guanosine 3',5'-bis(diphosphate) + H2O = GDP + diphosphate + H(+) [RHEA:14253]
